Fatty acid beta-oxidation in Rathayibacter caricis DSM 15933

Class: Lipid metabolism. Proteins placed by automatic annotation (unreviewed entries).

Member: 3-hydroxyacyl-CoA dehydrogenase (EC 1.1.1.35). Genes: C1I63_14025 (A0A2T4UWE8)
  a (3S)-3-hydroxyacyl-CoA + NAD(+) = a 3-oxoacyl-CoA + NADH + H(+) [RHEA:22432]
